Protoporphyrin-IX biosynthesis in Halopolyspora algeriensis

Class: Porphyrin-containing compound metabolism. Proteins placed by automatic annotation (unreviewed entries).

Sub-pathway: 5-aminolevulinate from L-glutamyl-tRNA(Glu)
Step 1 of 2: glutamyl-tRNA reductase (EC 1.2.1.70). Genes: hemA (DFQ14_101240, A0A368W4B7)
  (S)-4-amino-5-oxopentanoate + tRNA(Glu) + NADP(+) = L-glutamyl-tRNA(Glu) + NADPH + H(+) [RHEA:12344]
Step 2 of 2: glutamate-1-semialdehyde 2,1-aminomutase (EC 5.4.3.8). Genes: hemL (DFQ14_101232, A0A368VZU3)
  (S)-4-amino-5-oxopentanoate = 5-aminolevulinate [RHEA:14265]

Sub-pathway: coproporphyrinogen-III from 5-aminolevulinate
Step 1 of 4: porphobilinogen synthase (EC 4.2.1.24). Genes: DFQ14_101237 (A0A368VY33)
  2 5-aminolevulinate = porphobilinogen + 2 H2O + H(+) [RHEA:24064]
Step 4 of 4: uroporphyrinogen decarboxylase (EC 4.1.1.37). Genes: hemE (DFQ14_105114, A0A368VQ44)
  uroporphyrinogen III + 4 H(+) = coproporphyrinogen III + 4 CO2 [RHEA:19865]
